MapMan bin: Protein homeostasis > ubiquitin-proteasome system > N-degron pathways > Pro/N-degron pathway > GID ubiquitination complex > component RanBPM/GID1
Species: Elaeis guineensis
Database: MapMan bin assignment (PLAZA 5.0)
Identifier: 19.2.1.3.1.1
Parent bin: Protein homeostasis > ubiquitin-proteasome system > N-degron pathways > Pro/N-degron pathway > GID ubiquitination complex

Genes assigned to this bin (3):
- p5.00_sc00051_p0108
- p5.00_sc00051_p0109
- p5.00_sc00045_p0059
